A KEGG organism pathway
Organism: Paramuribaculum intestinale (Prokaryotes > Bacteria > Bacteroidota > Paramuribaculum)
Derived from the reference map by orthology, which does not show that the pathway is active here.
Only part of this genome's gene assignments is listed here.

Genes:
NF347_12795: DNA-directed RNA polymerase subunit alpha [K03040; EC 2.7.7.6]
rpoB (NF347_10890): DNA-directed RNA polymerase subunit beta [K03043; EC 2.7.7.6]
rpoC (NF347_10885): DNA-directed RNA polymerase subunit beta' [K03046; EC 2.7.7.6]

This pathway is RNA polymerase - Paramuribaculum intestinale.
KEGG pathway pii03020
Class: Genetic Information Processing > Transcription
